Organism: Phyllostachys edulis

Inferred computationally, by protein orthology, from the curated rice pathway; names of forms and residue numbers follow that pathway's proteins.

Steps (the source gives no order):

Step 1. leucopelargonidin+alpha-ketoglutarate+O2->pelargonidin+succinate+CO2+H2O
Reaction: leucopelargonidin + 2OG + O2 => pelargonidin + SUCCA + CO2 + H2O
Takes place in: cytosol
Where:
  leucopelargonidin = cis-3,4-leucopelargonidin
  2OG = 2-oxoglutarate(2-)
  pelargonidin = pelargonidin chloride
  SUCCA = succinate(2-)

Step 2. Leucocyanidin oxygenase
Reaction: leucocyanidin + 2OG + O2 => cyanidin + SUCCA + CO2 + H2O
Takes place in: cytosol
Enzyme or catalyst: PH01000173G1130, 2-oxoglutarate-dependent dioxygenase activity (EC 1.14.11)
Where:
  cyanidin = cyanidin cation

Participating genes (1): PH01000173G1130

These steps make up the pathway: Anthocyanin biosynthesis (pelargonidin 3-O-glucoside, cyanidin 3-O-glucoside)
Plant Reactome R-PED-1119440; GO: anthocyanin-containing compound biosynthetic process (GO:0009718)

Part of: Secondary metabolism